Type IVB secretion/DNA transfer system in Advenella kashmirensis WT001

Genome GCF_000219915.2 (Betaproteobacteria); 1 of 7 orthologous groups present.

- DotG, Type IVB secretion/DNA transfer system protein DotG/IcmE, contains pentapeptide repeats (COG1357): TKWG_RS01440 (WP_014749111.1, 360 aa), TKWG_RS05415 (WP_171815124.1, 575 aa), TKWG_RS17665 (WP_014752145.1, 829 aa), TKWG_RS17670 (WP_014752146.1, 250 aa), TKWG_RS24320 (WP_238534365.1, 252 aa), TKWG_RS24585 (WP_238534315.1, 177 aa)
Not found in this genome: DotC (COG6034), DotD (COG6035), DotE (COG6036), DotF (COG6037), DotH (COG6038), DotN (COG6039)
